Pathway: Ubiquinone and other terpenoid-quinone biosynthesis - Enterococcus avium
KEGG pathway eav00130
Organism: Enterococcus avium (Prokaryotes > Bacteria > Bacilli > Enterococcus)
Projected from a reference pathway through KEGG orthologs, so not all of it need apply to this organism.
Class: Metabolism > Metabolism of cofactors and vitamins

Ubiquinone (UQ), also called coenzyme Q, and plastoquinone (PQ) are electron carriers in oxidative phosphorylation and photosynthesis, respectively. The quinoid nucleus of ubiquinone is derived from the shikimate pathway; 4-hydroxybenzoate is directly formed from chorismate in bacteria, while it can be formed from either chorismate or tyrosine in yeast. The following biosynthesis of terpenoid moiety involves reactions of prenylation, decarboxylation, and three hydroxylations alternating with three methylations. The order of these reactions are somewhat different between bacteria and yeast. Phylloquinone (vitamin K1), menaquinone (vitamin K2), and tocopherol (vitamin E) are fat-soluble vitamins. Phylloquinone is a compound present in all photosynthetic plants serving as a cofactor for photosystem I-mediated electron transport. Menaquinone is an obligatory component of the electron-transfer pathway in bacteria.

[Reactions]
  Isochorismate => 2-Succinyl-5-enolpyruvyl-6-hydroxy-3-cyclohexene-1-carboxylate. Isochorismate + 2-Oxoglutarate <=> 2-Succinyl-5-enolpyruvyl-6-hydroxy-3-cyclohexene-1-carboxylate + CO2 (R08165, EC 2.2.1.9). Catalysed by 2-succinyl-5-enolpyruvyl-6-hydroxy-3-cyclohexene-1-carboxylate synthase: EH197_21130.
  1,4-Dihydroxy-2-naphthoate + all-trans-Polyprenyl diphosphate => Demethylmenaquinol. all-trans-Polyprenyl diphosphate + 1,4-Dihydroxy-2-naphthoate <=> Demethylmenaquinol + Diphosphate + CO2 (R10757, EC 2.5.1.74). Catalysed by 1,4-dihydroxy-2-naphthoate polyprenyltransferase: menA (EH197_07135), menA (EH197_07140), EH197_09620, EH197_14935.
  Phylloquinone => Phylloquinol. Phylloquinone + NADH + H+ <=> Phylloquinol + NAD+ (R03816, EC 1.6.5.2). Catalysed by NAD(P)H dehydrogenase (quinone): EH197_11785; NAD(P)H dehydrogenase (quinone): EH197_06895, EH197_09155.
  Menaquinone => Menaquinol. Menaquinone + H+ + NADH <=> Menaquinol + NAD+ (R02964, EC 1.6.5.2). Catalysed by NAD(P)H dehydrogenase (quinone): EH197_11785; NAD(P)H dehydrogenase (quinone): EH197_06895, EH197_09155.

[Compounds on the reference map, across all species]
L-Tyrosine; 4-Hydroxybenzoate; p-Coumaroyl-CoA; Chorismate; Geranyl diphosphate; Geranylgeranyl diphosphate; Ubiquinol; Ubiquinone; trans-Cinnamate; Homogentisate; 4-Coumarate; Menaquinone; Isochorismate; 3-(4-Hydroxyphenyl)pyruvate; Phylloquinone; alpha-Tocopherol; gamma-Tocopherol; 2-Succinylbenzoate; 4-Hydroxybenzoyl-CoA; 2-Succinylbenzoyl-CoA; Phylloquinol; 1,4-Dihydroxy-2-naphthoate; (R)-3-(4-Hydroxyphenyl)lactate; 4-(beta-D-Glucosyloxy)benzoate; all-trans-Nonaprenyl diphosphate; Phytyl diphosphate; 2-Polyprenylphenol; (1R,6R)-6-Hydroxy-2-succinylcyclohexa-2,4-diene-1-carboxylate; Menaquinol; all-trans-Polyprenyl diphosphate; 4-Hydroxy-3-polyprenylbenzoate; Vitamin K1 epoxide; Spirodilactone; Geranylhydroquinone; 2-Phytyl-1,4-naphthoquinone; delta-Tocopherol; beta-Tocopherol; alpha-Tocotrienol; beta-Tocotrienol; gamma-Tocotrienol; delta-Tocotrienol; 1,4-Dihydroxy-2-naphthoyl-CoA; 2-Methyl-6-phytylquinol; 2,3-Dimethyl-5-phytylquinol; 2-Succinyl-5-enolpyruvyl-6-hydroxy-3-cyclohexene-1-carboxylate; Plastoquinol-9; Futalosine; Dehypoxanthine futalosine; Cyclic dehypoxanthine futalosine; 1,4-Dihydroxy-6-naphthoate; Shikonin; 2-Polyprenyl-6-hydroxyphenol; 2-Polyprenyl-6-methoxyphenol; 3,4-Dihydroxy-5-polyprenylbenzoate; 3-Methoxy-4-hydroxy-5-polyprenylbenzoate; 2-Polyprenyl-3-methyl-6-methoxy-1,4-benzoquinone; 2-Polyprenyl-3-methyl-5-hydroxy-6-methoxy-1,4-benzoquinone; 2-Methyl-6-solanyl-1,4-benzoquinol; Geranyl-hydroxybenzoate; 3''-Hydroxy-geranylhydroquinone; Deoxyshikonin; Dihydroechinofuran; Dihydroshikonofuran; Demethylmenaquinol; 2-Methoxy-6-all-trans-polyprenyl-1,4-benzoquinol; 5-Methoxy-2-methyl-3-(all-trans-polyprenyl)benzene-1,4-diol; 2,3-Epoxymenaquinone; 6-Geranylgeranyl-2-methylbenzene-1,4-diol; 6-Geranylgeranyl-2,3-dimethylbenzene-1,4-diol; 3-[(1-Carboxyvinyl)oxy]benzoate; 6-Amino-6-deoxyfutalosine; Demethylphylloquinol; 3-Demethylubiquinol; 2-Carboxy-1,4-naphthoquinone

[Related pathways]
  Oxidative phosphorylation; Phenylalanine, tyrosine and tryptophan biosynthesis; Terpenoid backbone biosynthesis
